L-methionine biosynthesis via salvage pathway in Chlamydomonas eustigma

Class: Amino-acid biosynthesis. Proteins placed by automatic annotation (unreviewed entries).

Sub-pathway: L-methionine from S-methyl-5-thio-alpha-D-ribose 1-phosphate
Step 1 of 6: S-methyl-5-thioribose-1-phosphate isomerase (EC 5.3.1.23). Genes: CEUSTIGMA_g9555.t1 (A0A250XGC9)
  5-(methylsulfanyl)-alpha-D-ribose 1-phosphate = 5-(methylsulfanyl)-D-ribulose 1-phosphate [RHEA:19989]
Step 3 of 6: acireductone synthase (EC 3.1.3.77); methylthioribulose 1-phosphate dehydratase (EC 4.2.1.109). Genes: CEUSTIGMA_g1740.t1 (A0A250WTZ9)
  5-methylsulfanyl-2,3-dioxopentyl phosphate + H2O = 1,2-dihydroxy-5-(methylsulfanyl)pent-1-en-3-one + phosphate [RHEA:21700]
  5-(methylsulfanyl)-D-ribulose 1-phosphate = 5-methylsulfanyl-2,3-dioxopentyl phosphate + H2O [RHEA:15549]
Step 5 of 6: acireductone dioxygenase (Fe(2+)-requiring) (EC 1.13.11.54); acireductone dioxygenase (Ni(2+)-requiring) (EC 1.13.11.53). Genes: CEUSTIGMA_g7772.t1 (A0A250XB97)
  1,2-dihydroxy-5-(methylsulfanyl)pent-1-en-3-one + O2 = 4-methylsulfanyl-2-oxobutanoate + formate + 2 H(+) [RHEA:24504]
  1,2-dihydroxy-5-(methylsulfanyl)pent-1-en-3-one + O2 = 3-(methylsulfanyl)propanoate + CO + formate + 2 H(+) [RHEA:14161]
